Reactions with no subsystem in Pseudomonas aeruginosa MPAO1 P2
Subsystem of AGORA2 Pseudomonas aeruginosa MPAO1 P2, a genome-scale metabolic model of Pseudomonas aeruginosa MPAO1 P2, version 2.01. It holds 6 reactions and 4 genes.

1. Arachidonate 15-Lipoxygenase (ALOX15), EC 1.13.11.33
   arachidonate + O2 => 15(S)-HPETE(1-)  (cytoplasm)
   Genes: WP_010895542.1

2. (-)-Ephedrine:NAD+ 2-oxidoreductase (EOR)
   Ephedrine + Nicotinamide adenine dinucleotide <=> 2 proton + Nicotinamide adenine dinucleotide - reduced + (R)-2-Methylimino-1-phenylpropan-1-ol  (cytoplasm)
   Genes: O1Q_RS56030

3. (5Z,8Z,11Z,14Z,17Z)-eicosapentaenoate delta8,11-delta7,9-isomerase (EPDDI)
   timnodonic acid C20:5, n-3 <=> (5Z,7E,9E,14Z,17Z)-Eicosapentaenoate  (cytoplasm)
   Genes: WP_003093628.1

4. Linoleate:oxygen 13-oxidoreductase (LNLTOR)
   linoleate + O2 <=> 13S-Hydroperoxy-9Z,11E-octadecadienoic acid  (cytoplasm)
   Genes: WP_010895542.1

5. UDP-D-xylose:zeatin O-beta-D-xylosyltransferase (ZTNXT)
   trans-Zeatin + UDP-alpha-D-xylose(2-) <=> proton + O-beta-D-Xyloxylzeatin + UDP  (cytoplasm)
   Genes: WP_003091193.1

6. bio1
   0.0079397 10-Formyltetrahydrofolate + 0.0079397 2-Demethylmenaquinone 8 + 0.0079397 5-Methyltetrahydrofolate + 0.0079397 acyl carrier protein + 0.0018061 Peptidoglycan polymer (n subunits) + 0.0079397 Adenosylcobalamin + 0.26756 L-alanine + 0.0079397 S-Adenosyl-L-methionine + 0.1934 L-arginine + 0.14833 L-asparagine + 0.14833 L-aspartate + 41.2914 ATP + 0.0079397 calcium(2+) + 0.0079397 Chloride + 0.0085871 cardiolipin (tetraoctadecanoyl, n-C18:0) + 0.0085871 cardiolipin (14-methyl-hexadecanoyl, anteiso-C17) + 0.0085871 cardiolipin (15-methyl-hexadecanoyl, iso-C17) + 0.0079397 Coenzyme A + 0.0079397 Co2+ + 0.025039 core oligosaccharide lipid A + 0.026124 CTP + 0.0079397 Cu2+ + 0.056954 L-cysteine + 0.0090011 dATP + 0.017868 dCTP + 0.017868 dGTP + DNA replication + 0.02504 dTDP-L-rhamnose + 0.0090011 dTTP + 0.0079397 Flavin adenine dinucleotide oxidized + 0.0079397 Fe2+ + 0.0079397 Fe3+ + 0.261 L-glutamine + 0.261 L-glutamate + 0.40933 Glycine + 0.0079397 Reduced glutathione + 0.042403 GTP + 41.257 proton + 0.081948 L-histidine + 0.27043 L-isoleucine + 0.0079397 potassium + 0.02504 KDO(2)-lipid IV(A) with laurate + 0.34746 L-leucine + 0.3237 L-lysine + 0.1135 L-methionine + 0.0079397 magnesium + 0.0079397 Mn2+ + 0.0079397 Menaquinone 8 + 0.0079397 Nicotinamide adenine dinucleotide + 0.0079397 Nicotinamide adenine dinucleotide phosphate + 0.0085871 phosphatidylethanolamine (dioctadecanoyl, n-C18:0) + 0.0085871 Phosphatidylethanolamine (14-methyl-hexadecanoyl, anteiso-C17) + 0.0085871 Phosphatidylethanolamine (15-methyl-hexadecanoyl, iso-C17) + 0.0085871 Phosphatidylglycerol (dioctadecanoyl, n-C18:0) + 0.0085871 Phosphatidylglycerol (14-methyl-hexadecanoyl, anteiso-C17) + 0.0085871 Phosphatidylglycerol (15-methyl-hexadecanoyl, iso-C17) + 0.17619 L-phenylalanine + 0.0079397 Protoheme + 0.16103 L-proline + Protein biosynthesis + 0.0079397 Putrescine + 0.0079397 Pyridoxal 5-phosphate + 0.0079397 Ubiquinone-8 + 0.0079397 Riboflavin + RNA transcription + 0.21675 L-serine + 0.0079397 Siroheme + 0.0079397 sulfate + 0.0079397 Spermidine + 0.0079397 5,6,7,8-Tetrahydrofolate + 0.0079397 Thiamine diphosphate + 0.18684 L-threonine + 0.054496 L-tryptophan + 0.11104 L-tyrosine + 0.0018061 Undecaprenyl diphosphate + 0.028225 UTP + 0.30772 L-valine + 0.0079397 Zinc => 0.0072242 Peptidoglycan polymer (n-1 subunits) + 41.257 ADP + 0.0079397 apoprotein + Produced biomass + 0.0079397 Cobinamide + 0.0079397 5,6-Dimethylbenzimidazole + 45.354 Water + 41.2491 hydrogenphosphate + 0.18488 Diphosphate  (cytoplasm)

Genes: WP_010895542.1, O1Q_RS56030, WP_003093628.1, WP_003091193.1